Path2Models BMID000000140930: Porphyrin and chlorophyll metabolism
Organism: Volvox carteri f. nagariensis
42 reactions and 33 genes.
The model assigns no subsystems; reactions are grouped by the KEGG pathway of their KEGG reaction, so a group may be only a fragment of its pathway. Arrows are two-way because the pipeline did not curate directions.

- holocytochrome c <-> heme b + Apocytochrome c in the intracellular. Cytochrome c apocytochrome-c-lyase (EC 4.4.1.17), encoded by VOLCADRAFT_105944 or VOLCADRAFT_75232.
- H2O + heme b + Farnesyl diphosphate <-> diphosphate(3-) + ferroheme o in the intracellular. protoheme IX farnesyltransferase (EC 2.5.1.-), encoded by VOLCADRAFT_79954.
- H(+) + diphosphate(3-) + chlorophyll a <-> H(+) + chlorophyllide a + Phytyl diphosphate in the intracellular. chlorophyllide-a:phytyl-diphosphate phytyltransferase (EC 2.5.1.62, 3.1.1.14), encoded by VOLCADRAFT_80530.
- reduced ferredoxin + 2 ATP + chlorophyllide a <-> oxidized ferredoxin + 2 ADP + 2 phosphate + monovinyl protochlorophyllide a in the intracellular. ATP-dependent ferredoxin:protochlorophyllide-a 7,8-oxidoreductase (EC 1.3.7.7), encoded by VOLCADRAFT_36866 or VOLCADRAFT_81013.
- H(+) + NADPH + monovinyl protochlorophyllide a <-> NADP(+) + chlorophyllide a in the intracellular. Chlorophyllide-a:NADP+ 7,8-oxidoreductase (EC 1.3.1.33), encoded by VOLCADRAFT_81013 or VOLCADRAFT_36866.
- H2O + NADP(+) + 71-hydroxychlorophyllide a <-> H(+) + dioxygen + NADPH + chlorophyllide a in the intracellular. chlorophyllide-a,NADPH:oxygen 7(1)-oxidoreductase (hydroxylating) (EC 1.14.13.122), encoded by VOLCADRAFT_64158.
- H2O + chlorophyll a <-> H(+) + phytol + chlorophyllide a in the intracellular. chlorophyll chlorophyllidohydrolase (EC 3.1.1.14), encoded by VOLCADRAFT_80530.
- H(+) + phytol + chlorophyllide b <-> chlorophyll b + H2O in the intracellular. chlorophyll chlorophyllidohydrolase (EC 3.1.1.14), encoded by VOLCADRAFT_80530.
- H(+) + chlorophyll b + diphosphate(3-) <-> H(+) + Phytyl diphosphate + chlorophyllide b in the intracellular. chlorophyllide-b:phytyl-diphosphate phytyltransferase (EC 2.5.1.-, 2.5.1.62), encoded by VOLCADRAFT_80530.
- H(+) + 2 H2O + NADP(+) + chlorophyllide b <-> H(+) + dioxygen + NADPH + 71-hydroxychlorophyllide a in the intracellular. 7(1)-hydroxychlorophyllide-a,NADPH:oxygen 7(1)-oxidoreductase (EC 1.14.13.122), encoded by VOLCADRAFT_64158.
- H(+) + NADH(2-) + chlorophyllide b <-> NAD(+) + 71-hydroxychlorophyllide a in the intracellular. 7(1)-hydroxychlorophyllide-a:NAD+ oxidoreductase (EC 1.1.1.294), encoded by VOLCADRAFT_103703 or VOLCADRAFT_67034.
- H(+) + NADPH + chlorophyllide b <-> NADP(+) + 71-hydroxychlorophyllide a in the intracellular. 7(1)-hydroxychlorophyllide-a:NADP+ oxidoreductase (EC 1.1.1.294), encoded by VOLCADRAFT_103703 or VOLCADRAFT_67034.
- 2 H2O + NADP(+) + divinyl protochlorophyllide a <-> H(+) + dioxygen + NADPH + 131-oxo-magnesium-protoporphyrin IX 13-monomethyl ester in the intracellular. magnesium-protoporphyrin-IX 13-monomethyl ester,NADPH:oxygen oxidoreductase (hydroxylating) (EC 1.14.13.81), encoded by VOLCADRAFT_80084.
- 2 H2O + NADP(+) + 131-oxo-magnesium-protoporphyrin IX 13-monomethyl ester <-> H(+) + dioxygen + NADPH + 131-hydroxy-magnesium-protoporphyrin IX 13-monomethyl ester in the intracellular. magnesium-protoporphyrin-IX 13-monomethyl ester,NADPH:oxygen oxidoreductase (hydroxylating) (EC 1.14.13.81), encoded by VOLCADRAFT_80084.
- H2O + NADP(+) + 131-hydroxy-magnesium-protoporphyrin IX 13-monomethyl ester <-> H(+) + dioxygen + NADPH + magnesium-protoporphyrin IX 13-monomethyl ester in the intracellular. magnesium-protoporphyrin-IX 13-monomethyl ester,NADPH:oxygen oxidoreductase (hydroxylating) (EC 1.14.13.81), encoded by VOLCADRAFT_80084.
- S-adenosyl-L-homocysteine + magnesium-protoporphyrin IX 13-monomethyl ester <-> S-adenosyl-L-methionine + Mg-protoporphyrin in the intracellular. S-adenosyl-L-methionine:magnesium-protoporphyrin-IX O-methyltransferase (EC 2.1.1.11), encoded by chlM [VOLCADRAFT_109643].
- 2 CO(2) + 2 5'-deoxyadenosine + protoporphyrinogen(2-) + 2 L-methionine zwitterion <-> 2 S-adenosyl-L-methionine + coproporphyrinogen III(4-) in the intracellular. coproporphyrinogen-III:S-adenosyl-L-methionine oxidoreductase(decarboxylating) (EC 1.3.99.22), encoded by VOLCADRAFT_42214 or cpx1 [VOLCADRAFT_103455] or VOLCADRAFT_55865.
- 2 H(+) + dioxygen + coproporphyrinogen III(4-) <-> 2 CO(2) + 2 H2O + protoporphyrinogen(2-) in the intracellular. Coproporphyrinogen:oxygen oxidoreductase(decarboxylating) (EC 1.3.3.3), encoded by cpx1 [VOLCADRAFT_103455] or VOLCADRAFT_55865 or VOLCADRAFT_42214.
- 4 H(+) + uroporphyrinogen III(8-) <-> 4 CO(2) + coproporphyrinogen III(4-) in the intracellular. Uroporphyrinogen-III carboxy-lyase (EC 4.1.1.37), encoded by urod1 [VOLCADRAFT_74033] or urod2 [VOLCADRAFT_83541].
- 4 H(+) + uroporphyrinogen I <-> 4 CO(2) + coproporphyrinogen I in the intracellular. Uroporphyrinogen I carboxy-lyase (EC 4.1.1.37), encoded by urod1 [VOLCADRAFT_74033] or urod2 [VOLCADRAFT_83541].
- 3 hydrogen peroxide + Protoporphyrin <-> protoporphyrinogen(2-) + 3 dioxygen in the intracellular. protoporphyrinogen-IX:oxygen oxidoreductase (EC 1.3.3.4), encoded by VOLCADRAFT_83109.
- 4 H(+) + 4 Fe(2+) + dioxygen <-> 4 Fe(3+) + 2 H2O in the intracellular. Fe(II):oxygen oxidoreductase (EC 1.16.3.1), encoded by fen1 [VOLCADRAFT_81290].
- Fe(3+) + 3 H2O + carbon monoxide(1+) + biliverdin(2-) + FAD + globin <-> FADH2 + 3 dioxygen + hemoglobin in the intracellular. Hemoglobin:oxygen oxidoreductase (alpha-methylene-oxydizing, hydroxylating) (EC 1.14.99.3), encoded by VOLCADRAFT_117870 or VOLCADRAFT_92469.
- Protoporphyrin + 3 Menaquinol <-> protoporphyrinogen(2-) + 3 Menaquinone in the intracellular. protoporphyrinogen IX:menaquinone oxidoreductase (EC 1.3.5.3), encoded by VOLCADRAFT_83109.
- H2O + ATP + Mg(2+) + Protoporphyrin <-> 3 H(+) + ADP + phosphate + Mg-protoporphyrin in the intracellular. Magnesium-protoporphyrin IX chelatase (EC 6.6.1.1), encoded by chlD [VOLCADRAFT_107092] or VOLCADRAFT_121490 or upf3 [VOLCADRAFT_76537].
- H2O + an oxidized electron acceptor + magnesium-protoporphyrin IX 13-monomethyl ester <-> AH2 + 131-hydroxy-magnesium-protoporphyrin IX 13-monomethyl ester in the intracellular. R06268, encoded by VOLCADRAFT_80084.
- AH2 + 131-oxo-magnesium-protoporphyrin IX 13-monomethyl ester <-> an oxidized electron acceptor + 131-hydroxy-magnesium-protoporphyrin IX 13-monomethyl ester in the intracellular. R06269, encoded by VOLCADRAFT_80084.
- AH2 + divinyl protochlorophyllide a <-> an oxidized electron acceptor + 131-oxo-magnesium-protoporphyrin IX 13-monomethyl ester in the intracellular. R06270, encoded by VOLCADRAFT_80084.
- H(+) + NADPH + divinyl protochlorophyllide a <-> Divinyl chlorophyllide a + NADP(+) in the intracellular. chlorophyllide-a:NADP+ 7,8-oxidoreductase (EC 1.3.1.33), encoded by VOLCADRAFT_81013.
- H(+) + NADPH + L-glutamyl-tRNA(Glu) <-> (S)-4-amino-5-oxopentanoic acid zwitterion + NADP(+) + tRNA(Glu) in the intracellular. L-glutamate-semialdehyde: NADP+ oxidoreductase(L-glutamyl-tRNA(Glu)-forming) (EC 1.2.1.70), encoded by VOLCADRAFT_81610.
- 5-aminolevulinate <-> (S)-4-amino-5-oxopentanoic acid zwitterion in the intracellular. (S)-4-Amino-5-oxopentanoate 4,5-aminomutase (EC 5.4.3.8), encoded by VOLCADRAFT_74470.
- H(+) + chlorophyll b + NADPH <-> 71-hydroxychlorophyll a + NADP(+) in the intracellular. 7(1)-hydroxychlorophyll-a:NADP+ oxidoreductase (EC 1.1.1.294), encoded by VOLCADRAFT_103703 or VOLCADRAFT_67034.
- H(+) + NADH(2-) + chlorophyll b <-> 71-hydroxychlorophyll a + NAD(+) in the intracellular. 7(1)-hydroxychlorophyll-a:NAD+ oxidoreductase (EC 1.1.1.294), encoded by VOLCADRAFT_103703 or VOLCADRAFT_67034.
- 3 H(+) + H(+) + Geranylgeranyl diphosphate + 3 NADPH + Bacteriochlorophyllide a <-> diphosphate(3-) + bacteriochlorophyll a + 3 NADP(+) in the intracellular. R09058, encoded by VOLCADRAFT_80530 or VOLCADRAFT_77841.
- 3 H(+) + Bacteriochlorophyllide b + Geranylgeranyl diphosphate + 3 NADPH <-> diphosphate(3-) + 3 NADP(+) + Bacterio-chlorophyll b in the intracellular. R09057, encoded by VOLCADRAFT_80530 or VOLCADRAFT_77841.
- ATP + L-glutamate + tRNA(Glu) <-> diphosphate(3-) + AMP + L-glutamyl-tRNA(Glu) in the intracellular. L-glutamate:tRNA(Glu) ligase (AMP-forming) (EC 6.1.1.17, 6.1.1.24), encoded by VOLCADRAFT_106276 or VOLCADRAFT_77768.
- 2 H(+) + heme b <-> Fe(2+) + Protoporphyrin in the intracellular. protoheme ferro-lyase (protoporphyrin-forming) (EC 4.99.1.1), encoded by VOLCADRAFT_109142.
- H2O + uroporphyrinogen III(8-) <-> preuroporphyrinogen(8-) in the intracellular. Hydroxymethylbilane hydro-lyase(cyclizing) (EC 4.2.1.75), encoded by VOLCADRAFT_69473.
- H2O + 4 porphobilinogen(1-) <-> 4 NH4(+) + preuroporphyrinogen(8-) in the intracellular. porphobilinogen:(4-[2-carboxyethyl]-3-[carboxymethyl]pyrrol-2-yl)methyltransferase (hydrolysing) (EC 2.5.1.61, 4.2.1.24, 4.3.1.8), encoded by VOLCADRAFT_85406.
- H(+) + 2 H2O + porphobilinogen(1-) <-> 2 5-aminolevulinate in the intracellular. 5-aminolevulinate hydro-lyase (adding 5-aminolevulinate and cyclizing; porphobilinogen-forming) (EC 4.2.1.24), encoded by VOLCADRAFT_72683.
- H(+) + ATP + Cob(I)yrinate a,c diamide <-> adenosylcob(III)yrinate a,c-diamide + triphosphate(4-) in the intracellular. ATP:cob(I)yrinic acid-a,c-diamide Cobeta-adenosyltransferase (EC 2.5.1.17), encoded by VOLCADRAFT_94577.
- H(+) + cob(I)inamide + ATP <-> triphosphate(4-) + adenosylcobinamide in the intracellular. ATP:cobinamide Cobeta-adenosyltransferase (EC 2.5.1.17), encoded by VOLCADRAFT_94577.